D-glycero-D-manno-heptose 7-phosphate biosynthesis in Lacibacter sediminis

Class: Carbohydrate biosynthesis. Proteins placed by automatic annotation (unreviewed entries).

Sub-pathway: D-glycero-alpha-D-manno-heptose 7-phosphate and D-glycero-beta-D-manno-heptose 7-phosphate from sedoheptulose 7-phosphate
Step 1 of 1: D-sedoheptulose-7-phosphate isomerase (EC 5.3.1.28). Genes: gmhA (H4075_11580, A0A7G5XB88)
  2 D-sedoheptulose 7-phosphate = D-glycero-alpha-D-manno-heptose 7-phosphate + D-glycero-beta-D-manno-heptose 7-phosphate [RHEA:27489]
